Glycine, serine and threonine metabolism - Meiothermus taiwanensis
KEGG pathway mtai00260
Organism: Meiothermus taiwanensis (Prokaryotes > Bacteria > Deinococcota > Meiothermus)
Projected from a reference pathway through KEGG orthologs, so not all of it need apply to this organism.
Class: Metabolism > Amino acid metabolism

Serine is derived from 3-phospho-D-glycerate, an intermediate of glycolysis, and glycine is derived from serine. Threonine is an essential amino acid, which animals cannot synthesize. In bacteria and plants, threonine is derived from aspartate.

Threonine biosynthesis, aspartate => homoserine => threonine (module M00018, complete in this genome)
1) L-Aspartate => 4-Phospho-L-aspartate. ATP + L-Aspartate <=> ADP + 4-Phospho-L-aspartate (R00480, EC 2.7.2.4). Catalysed by aspartate kinase: Mtai_v1c07260.
2) 4-Phospho-L-aspartate => L-Aspartate 4-semialdehyde. L-Aspartate 4-semialdehyde + Orthophosphate + NADP+ <=> 4-Phospho-L-aspartate + NADPH + H+ (R02291, EC 1.2.1.11). Catalysed by aspartate-semialdehyde dehydrogenase: Mtai_v1c13200.
3) L-Aspartate 4-semialdehyde <=> L-Homoserine. L-Homoserine + NAD+ <=> L-Aspartate 4-semialdehyde + NADH + H+ (R01773, EC 1.1.1.3). Catalysed by homoserine dehydrogenase: Mtai_v1c20180. Alternatively: L-Homoserine + NADP+ <=> L-Aspartate 4-semialdehyde + NADPH + H+ (R01775, EC 1.1.1.3). Catalysed by homoserine dehydrogenase: Mtai_v1c20180.
4) L-Homoserine => O-Phospho-L-homoserine. ATP + L-Homoserine <=> ADP + O-Phospho-L-homoserine (R01771, EC 2.7.1.39). Catalysed by homoserine kinase: Mtai_v1c09360.
5) O-Phospho-L-homoserine => L-Threonine. O-Phospho-L-homoserine + H2O <=> L-Threonine + Orthophosphate (R01466, EC 4.2.3.1). Catalysed by threonine synthase: Mtai_v1c20190.

Glycine cleavage system (module M00621, complete in this genome)
1) Glycine + Lipoylprotein <=> [Protein]-S8-aminomethyldihydrolipoyllysine + CO2 (R03425, EC 1.4.4.2). Catalysed by glycine cleavage system P protein (glycine dehydrogenase): Mtai_v1c12480.
2) [Protein]-S8-aminomethyldihydrolipoyllysine + Tetrahydrofolate <=> Dihydrolipoylprotein + 5,10-Methylenetetrahydrofolate + Ammonia (R04125, EC 2.1.2.10). Catalysed by glycine cleavage system T protein (aminomethyltransferase): Mtai_v1c12440.
3) Dihydrolipoylprotein => Lipoylprotein. Dihydrolipoylprotein + NAD+ <=> Lipoylprotein + NADH + H+ (R03815, EC 1.8.1.4). Catalysed by dihydrolipoyl dehydrogenase: Mtai_v1c14270, pdhD (Mtai_v1c07450).
4) From the substrate of step 2: Glycine + Tetrahydrofolate => Ammonia + 5,10-Methylenetetrahydrofolate. Glycine + Tetrahydrofolate + NAD+ <=> 5,10-Methylenetetrahydrofolate + Ammonia + CO2 + NADH + H+ (R01221, EC 1.4.1.27). Catalysed by glycine cleavage system P protein (glycine dehydrogenase): Mtai_v1c12480; dihydrolipoyl dehydrogenase: Mtai_v1c14270, pdhD; glycine cleavage system T protein (aminomethyltransferase): Mtai_v1c12440; glycine cleavage system H protein: Mtai_v1c12450.

Betaine degradation, bacteria, betaine => pyruvate (module M00975, partly present)
1) Betaine => N,N-Dimethylglycine. Reaction R13016. No gene is listed for this step.
2) N,N-Dimethylglycine => Sarcosine. Reaction R01564 or R01565 or R13028. No gene is listed for this step.
3) Sarcosine => Glycine. Sarcosine + H2O + Oxygen <=> Glycine + Formaldehyde + Hydrogen peroxide (R00610, EC 1.5.3.1). Catalysed by sarcosine oxidase: Mtai_v1c23130.
4) Glycine <=> L-Serine. 5,10-Methylenetetrahydrofolate + Glycine + H2O <=> Tetrahydrofolate + L-Serine (R00945, EC 2.1.2.1). Catalysed by glycine hydroxymethyltransferase: Mtai_v1c01900.
5) L-Serine => Pyruvate. L-Serine <=> Pyruvate + Ammonia (R00220, EC 4.3.1.19). Catalysed by threonine dehydratase: Mtai_v1c23160, Mtai_v1c01800.

Serine biosynthesis, glycerate-3P => serine (module M00020, partly present)
1) 3-Phospho-D-glycerate <=> 3-Phosphonooxypyruvate. 3-Phospho-D-glycerate + NAD+ <=> 3-Phosphonooxypyruvate + NADH + H+ (R01513, EC 1.1.1.95). Catalysed by D-3-phosphoglycerate dehydrogenase / 2-oxoglutarate reductase: Mtai_v1c01340.
2) 3-Phosphonooxypyruvate <=> O-Phospho-L-serine. Reaction R04173. No gene is listed for this step.
3) O-Phospho-L-serine => L-Serine. O-Phospho-L-serine + H2O <=> L-Serine + Orthophosphate (R00582, EC 3.1.3.3). Catalysed by phosphoserine phosphatase: Mtai_v1c11610.

Further reactions
  L-Threonine <=> Glycine. L-Threonine <=> Glycine + Acetaldehyde (R00751, EC 4.1.2.48). Catalysed by threonine aldolase: Mtai_v1c27160.
  Glycine <=> L-2-Amino-3-oxobutanoic acid. Acetyl-CoA + Glycine <=> CoA + L-2-Amino-3-oxobutanoic acid (R00371, EC 2.3.1.29). Catalysed by glycine C-acetyltransferase: Mtai_v1c11920.
  Glycine <=> Glyoxylate. Glycine + 2-Oxoglutarate <=> Glyoxylate + L-Glutamate (R00372, EC 2.6.1.44). Catalysed by alanine-glyoxylate transaminase / serine-glyoxylate transaminase / serine-pyruvate transaminase: Mtai_v1c04700.
  Glycine <=> L-Allothreonine. L-Allothreonine <=> Glycine + Acetaldehyde (R06171, EC 4.1.2.48). Catalysed by threonine aldolase: Mtai_v1c27160.
  L-Threonine => 2-Oxobutanoate. L-Threonine <=> 2-Oxobutanoate + Ammonia (R00996, EC 4.3.1.19). Catalysed by threonine dehydratase: Mtai_v1c23160, Mtai_v1c01800.
  L-Serine <=> Hydroxypyruvate. L-Serine + Pyruvate <=> Hydroxypyruvate + L-Alanine (R00585, EC 2.6.1.51). Catalysed by alanine-glyoxylate transaminase / serine-glyoxylate transaminase / serine-pyruvate transaminase: Mtai_v1c04700.
  L-Serine <=> Glycine. L-Serine + Glyoxylate <=> Hydroxypyruvate + Glycine (R00588, EC 2.6.1.45). Catalysed by alanine-glyoxylate transaminase / serine-glyoxylate transaminase / serine-pyruvate transaminase: Mtai_v1c04700.
  L-Serine => L-Tryptophan. L-Serine + Indoleglycerol phosphate <=> L-Tryptophan + D-Glyceraldehyde 3-phosphate + H2O (R02722, EC 4.2.1.20). Catalysed by tryptophan synthase alpha chain: Mtai_v1c14570; tryptophan synthase beta chain: Mtai_v1c14580.
  D-Glycerate => 2-Phospho-D-glycerate. D-Glycerate + ATP <=> 2-Phospho-D-glycerate + ADP (R08572, EC 2.7.1.165). Catalysed by glycerate 2-kinase: Mtai_v1c23600.
  2-Phospho-D-glycerate <=> 3-Phospho-D-glycerate (R01518, EC 5.4.2.11, 5.4.2.12). Catalysed by 2,3-bisphosphoglycerate-dependent phosphoglycerate mutase: Mtai_v1c01950; 2,3-bisphosphoglycerate-independent phosphoglycerate mutase: Mtai_v1c18130; 2,3-bisphosphoglycerate-dependent phosphoglycerate mutase: Mtai_v1c26100, Mtai_v1c00480; 2,3-bisphosphoglycerate-independent phosphoglycerate mutase: Mtai_v1c03850.

Modules complete in this genome
  Threonine biosynthesis, aspartate => homoserine => threonine (M00018)
  Glycine cleavage system (M00621)
